7-cyano-7-deazaguanine biosynthesis in Haloarcula rubripromontorii

Class: Purine metabolism. Proteins placed by automatic annotation (unreviewed entries).

Member: 7-carboxy-7-deazaguanine synthase (EC 4.3.99.3). Genes: queE (AMS69_06255, A0A0N0BP75)
  6-carboxy-5,6,7,8-tetrahydropterin + H(+) = 7-carboxy-7-carbaguanine + NH4(+) [RHEA:27974]
Member: 7-cyano-7-deazaguanine synthase (EC 6.3.4.20). Genes: queC (AMS69_06260, A0A0M9ALY8)
  7-carboxy-7-carbaguanine + NH4(+) + 2 ATP = 7-cyano-7-carbaguanine + 2 AMP + 2 diphosphate + 2 H(+) [RHEA:27982]
